Organism: Clostridium tetani E88 Massachusetts, genome GCF_000007625.1 (Clostridia); 4 of 8 orthologous groups of one pathway present.

- UbiE, Ubiquinone/menaquinone biosynthesis C-methylase UbiE/MenG (COG2226): CTC_RS08515 (WP_035125107.1, 402 aa), CTC_RS11290 (WP_035124376.1, 203 aa), CTC_RS11765 (WP_011100431.1, 246 aa), CTC_RS13840 (WP_011100805.1, 278 aa)
- BioD, Dethiobiotin synthetase (COG0132; EC 6.3.3.3): CTC_RS09565 (WP_011100038.1, 227 aa)
  (7R,8S)-7,8-diammoniononanoate + CO2 + ATP = (4R,5S)-dethiobiotin + ADP + phosphate + 3 H(+)
- BioB, Biotin synthase (COG0502; EC 2.8.1.6): CTC_RS00615 (WP_011098475.1, 325 aa), CTC_RS06815 (WP_011099553.1, 349 aa)
  (4R,5S)-dethiobiotin + (sulfur carrier)-SH + 2 reduced [2Fe-2S]-[ferredoxin] + 2 S-adenosyl-L-methionine = (sulfur carrier)-H + biotin + 2 5'-deoxyadenosine + 2 L-methionine + 2 oxidized [2Fe-2S]-[ferredoxin]
- BirA2, Biotin-protein ligase (COG0340; EC 6.3.4.15): CTC_RS04255 (WP_011099112.1, 327 aa)
  biotin + L-lysyl-[protein] + ATP = N(6)-biotinyl-L-lysyl-[protein] + AMP + diphosphate + H(+)
Not found in this genome: CypX (COG2124), BioW (COG1424), BioF (COG0156), BioA (COG0161)

Pathway or system: Biotin biosynthesis.
